2-deoxy-D-ribose 1-phosphate degradation in Gracilibacillus kekensis

Class: Carbohydrate degradation. Proteins placed by automatic annotation (unreviewed entries).

Sub-pathway: D-glyceraldehyde 3-phosphate and acetaldehyde from 2-deoxy-alpha-D-ribose 1-phosphate
Step 2 of 2: deoxyribose-phosphate aldolase (EC 4.1.2.4). Genes: deoC (SAMN05216179_1197, A0A1M7MGT6)
  2-deoxy-D-ribose 5-phosphate = D-glyceraldehyde 3-phosphate + acetaldehyde [RHEA:12821]
